RNA biosynthesis > transcriptional regulation > NIN-like  transcription factor superfamily > transcription factor (NLP)
Capsicum annuum, MapMan bin assignment (PLAZA 5.0)

Identifier: 15.5.6.2
Parent bin: RNA biosynthesis > transcriptional regulation > NIN-like  transcription factor superfamily

Genes assigned to this bin (11):
CAN.G322.7, CAN.G541.29, CAN.G963.6, CAN.G963.7, CAN.G567.55, CAN.G567.35, CAN.G311.124, CAN.G1771.3, CAN.G1426.3, CAN.G1725.7, CAN.G792.32
